A KEGG organism pathway
Organism: Zymomonas mobilis subsp. mobilis CP4 = NRRL B-14023 (Prokaryotes > Bacteria > Alphaproteobacteria > Zymomonas)
The steps and any description are KEGG's general ones. This genome's genes are matched to them by orthology.

## Reaction sequence 1
Step 1: GTP => Formamidopyrimidine nucleoside triphosphate. GTP + H2O <=> Formamidopyrimidine nucleoside triphosphate (R00428, EC 3.5.4.16). Catalysed by GTP cyclohydrolase IA: folE (A265_00106).
Step 2: Formamidopyrimidine nucleoside triphosphate => 2,5-Diaminopyrimidine nucleoside triphosphate. Formamidopyrimidine nucleoside triphosphate + H2O <=> 2,5-Diaminopyrimidine nucleoside triphosphate + Formate (R05046, EC 3.5.4.16). Catalysed by GTP cyclohydrolase IA: folE.
Step 3: 2,5-Diaminopyrimidine nucleoside triphosphate <=> 2,5-Diamino-6-(5'-triphosphoryl-3',4'-trihydroxy-2'-oxopentyl)-amino-4-oxopyrimidine (R05048, EC 3.5.4.16). Catalysed by GTP cyclohydrolase IA: folE.
Step 4: 2,5-Diamino-6-(5'-triphosphoryl-3',4'-trihydroxy-2'-oxopentyl)-amino-4-oxopyrimidine => 7,8-Dihydroneopterin 3'-triphosphate. 7,8-Dihydroneopterin 3'-triphosphate + H2O <=> 2,5-Diamino-6-(5'-triphosphoryl-3',4'-trihydroxy-2'-oxopentyl)-amino-4-oxopyrimidine (R04639, EC 3.5.4.16). Catalysed by GTP cyclohydrolase IA: folE.
Step 5: 7,8-Dihydroneopterin 3'-triphosphate => 6-Carboxy-5,6,7,8-tetrahydropterin. 7,8-Dihydroneopterin 3'-triphosphate + H2O <=> 6-Carboxy-5,6,7,8-tetrahydropterin + Acetaldehyde + Triphosphate (R09959, EC 4.1.2.50). Catalysed by 6-pyruvoyltetrahydropterin/6-carboxytetrahydropterin synthase: queD (A265_00484).
Step 6: 6-Carboxy-5,6,7,8-tetrahydropterin => 7-Carboxy-7-carbaguanine. 6-Carboxy-5,6,7,8-tetrahydropterin <=> 7-Carboxy-7-carbaguanine + Ammonia (R10002, EC 4.3.99.3). Catalysed by 7-carboxy-7-deazaguanine synthase: A265_00051.
Step 7: 7-Carboxy-7-carbaguanine => 7-Cyano-7-carbaguanine. 2 ATP + Ammonia + 7-Carboxy-7-carbaguanine <=> 2 AMP + 2 Diphosphate + 7-Cyano-7-carbaguanine (R09978, EC 6.3.4.20). Catalysed by 7-cyano-7-deazaguanine synthase: queC (A265_00294).
Step 8: 7-Cyano-7-carbaguanine => 7-Aminomethyl-7-carbaguanine. 7-Aminomethyl-7-carbaguanine + 2 NADP+ <=> 7-Cyano-7-carbaguanine + 2 NADPH + 2 H+ (R07605, EC 1.7.1.13). Catalysed by 7-cyano-7-deazaguanine reductase: queF (A265_00929).

## Reaction sequence 2 (genes listed for only part of it)
Step 1: GTP => Formamidopyrimidine nucleoside triphosphate. Reaction R00428 (folE), as in step 1 of reaction sequence 1.
Step 2: Formamidopyrimidine nucleoside triphosphate => 2,5-Diaminopyrimidine nucleoside triphosphate. Reaction R05046 (folE), as in step 2 of reaction sequence 1.
Step 3: 2,5-Diaminopyrimidine nucleoside triphosphate => 2,5-Diamino-6-(5'-triphosphoryl-3',4'-trihydroxy-2'-oxopentyl)-amino-4-oxopyrimidine. Reaction R05048 (folE), as in step 3 of reaction sequence 1.
Step 4: 2,5-Diamino-6-(5'-triphosphoryl-3',4'-trihydroxy-2'-oxopentyl)-amino-4-oxopyrimidine => 7,8-Dihydroneopterin 3'-triphosphate. Reaction R04639 (folE), as in step 4 of reaction sequence 1.
Step 5: 7,8-Dihydroneopterin 3'-triphosphate => Dihydroneopterin phosphate. Reaction R04638. No gene is listed for this step.
Step 6: Dihydroneopterin phosphate => 7,8-Dihydroneopterin. Reaction R04621. No gene is listed for this step.
Step 7: 7,8-Dihydroneopterin => 6-(Hydroxymethyl)-7,8-dihydropterin. 7,8-Dihydroneopterin <=> Glycolaldehyde + 6-(Hydroxymethyl)-7,8-dihydropterin (R03504, EC 4.1.2.25). Catalysed by 7,8-dihydroneopterin aldolase/epimerase/oxygenase: A265_00266.
Step 8: 6-(Hydroxymethyl)-7,8-dihydropterin => 6-Hydroxymethyl-7,8-dihydropterin diphosphate. ATP + 6-(Hydroxymethyl)-7,8-dihydropterin <=> AMP + 6-Hydroxymethyl-7,8-dihydropterin diphosphate (R03503, EC 2.7.6.3). Catalysed by 2-amino-4-hydroxy-6-hydroxymethyldihydropteridine diphosphokinase: folK (A265_01513).
Step 9: From the product of step 7: 6-(Hydroxymethyl)-7,8-dihydropterin => Dihydropteroate. 6-(Hydroxymethyl)-7,8-dihydropterin + 4-Aminobenzoate <=> Dihydropteroate + H2O (R03066, EC 2.5.1.15). Catalysed by dihydropteroate synthase: folP (A265_00311).
Step 10: From the product of step 8: 6-Hydroxymethyl-7,8-dihydropterin diphosphate => Dihydropteroate. 6-Hydroxymethyl-7,8-dihydropterin diphosphate + 4-Aminobenzoate <=> Diphosphate + Dihydropteroate (R03067, EC 2.5.1.15). Catalysed by dihydropteroate synthase: folP.
Step 11: Dihydropteroate => Dihydrofolate. ATP + Dihydropteroate + L-Glutamate <=> ADP + Orthophosphate + Dihydrofolate (R02237, EC 6.3.2.12, 6.3.2.17). Catalysed by dihydrofolate synthase / folylpolyglutamate synthase: fgs (A265_00692).
Step 12: Dihydrofolate <=> Tetrahydrofolate. Tetrahydrofolate + NAD+ <=> Dihydrofolate + NADH + H+ (R00936, EC 1.5.1.3). Catalysed by dihydrofolate reductase: dhfrIII (A265_00934). Alternatively: Tetrahydrofolate + NADP+ <=> Dihydrofolate + NADPH + H+ (R00939, EC 1.5.1.3). Catalysed by dihydrofolate reductase: dhfrIII.

## Further reactions
- GTP => 2,5-Diamino-6-(5-phospho-D-ribosylamino)pyrimidin-4(3H)-one. GTP + 4 H2O <=> Formate + 2,5-Diamino-6-(5-phospho-D-ribosylamino)pyrimidin-4(3H)-one + 2 Orthophosphate (R00425, EC 3.5.4.25). Catalysed by GTP cyclohydrolase II: ribA (A265_01463); 3,4-dihydroxy 2-butanone 4-phosphate synthase / GTP cyclohydrolase II: ribBA (A265_00799).
- 7,8-Dihydroneopterin 3'-triphosphate => 6-Pyruvoyltetrahydropterin. 7,8-Dihydroneopterin 3'-triphosphate <=> 6-Pyruvoyltetrahydropterin + Triphosphate (R04286, EC 4.2.3.12). Catalysed by 6-pyruvoyltetrahydropterin/6-carboxytetrahydropterin synthase: queD.
- 7,8-Dihydroneopterin => 7,8-Dihydroxanthopterin. 7,8-Dihydroneopterin + Oxygen <=> 7,8-Dihydroxanthopterin + Formate + Glycolaldehyde (R11037, EC 1.13.11.81). Catalysed by 7,8-dihydroneopterin aldolase/epimerase/oxygenase: A265_00266.
- 7,8-Dihydroneopterin <=> 7,8-Dihydromonapterin (R11073, EC 5.1.99.8). Catalysed by 7,8-dihydroneopterin aldolase/epimerase/oxygenase: A265_00266.
- Dihydrofolate <=> Folate. Dihydrofolate + NAD+ <=> Folate + NADH + H+ (R02235, EC 1.5.1.3). Catalysed by dihydrofolate reductase: dhfrIII.
- Folate => Tetrahydrofolate. Tetrahydrofolate + 2 NAD+ <=> Folate + 2 NADH + 2 H+ (R00937, EC 1.5.1.3). Catalysed by dihydrofolate reductase: dhfrIII.
- Tetrahydrofolate <=> THF-L-glutamate. ATP + Tetrahydrofolate + L-Glutamate <=> ADP + Orthophosphate + THF-L-glutamate (R00942, EC 6.3.2.17). Catalysed by dihydrofolate synthase / folylpolyglutamate synthase: fgs.
- Folate => Tetrahydrofolate. Tetrahydrofolate + 2 NADP+ <=> Folate + 2 NADPH + 2 H+ (R00940, EC 1.5.1.3). Catalysed by dihydrofolate reductase: dhfrIII.
- Dihydrofolate <=> Folate. Dihydrofolate + NADP+ <=> Folate + NADPH + H+ (R02236, EC 1.5.1.3). Catalysed by dihydrofolate reductase: dhfrIII.
- 7,8-Dihydrobiopterin => Tetrahydrobiopterin. Tetrahydrobiopterin + NADP+ <=> 7,8-Dihydrobiopterin + NADPH + H+ (R11765, EC 1.5.1.3). Catalysed by dihydrofolate reductase: dhfrIII.
- Chorismate => 4-Amino-4-deoxychorismate. Chorismate + L-Glutamine <=> 4-Amino-4-deoxychorismate + L-Glutamate (R01716, EC 2.6.1.85). Catalysed by para-aminobenzoate synthetase component II: pabA (A265_01116); para-aminobenzoate synthetase component I: pabB (A265_01117).
- 4-Amino-4-deoxychorismate => 4-Aminobenzoate. 4-Amino-4-deoxychorismate <=> 4-Aminobenzoate + Pyruvate (R05553, EC 4.1.3.38). Catalysed by 4-amino-4-deoxychorismate lyase: A265_00918.
- THF-polyglutamate <=> THF-polyglutamate. ATP + THF-polyglutamate(n) + L-Glutamate <=> ADP + Orthophosphate + THF-polyglutamate(n+1) (R04241, EC 6.3.2.17). Catalysed by dihydrofolate synthase / folylpolyglutamate synthase: fgs.

This pathway is Folate biosynthesis - Zymomonas mobilis subsp. mobilis CP4 = NRRL B-14023.
KEGG pathway zmc00790
Class: Metabolism > Metabolism of cofactors and vitamins

## Modules complete in this genome
- PreQ1 biosynthesis, GTP => 7-Aminomethyl-7-deazaguanine (M00988)
